One subsystem of EMBL GEMs Anaerotignum neopropionicum DSM 3847, a genome-scale metabolic model of Anaerotignum neopropionicum DSM 3847: 3 reactions and 3 genes.
The model file names no subsystems; reactions are grouped by the subsystem or pathway that their identifiers have in BiGG, VMH, KEGG or MetaCyc, so a group may be only a fragment of its pathway.

1. Acyl Carrier Protein Synthase, EC 3.6.1.-
   CoA + H2O -> 2 H+ + Pantetheine 4'-phosphate + Adenosine 3',5'-bisphosphate  (cytosol)
   Genes: WP_066088409.1

2. 2C-methyl-D-erythritol 2,4 cyclodiphosphate dehydratase
   2-C-methyl-D-erythritol 2,4-cyclodiphosphate + H+ + Ferredoxin (reduced form 4:2) -> 1-hydroxy-2-methyl-2-(E)-butenyl 4-diphosphate + H2O + Ferredoxin (oxidized form 4:2)  (cytosol)
   Genes: WP_066086607.1

3. Phosphopantothenate-cysteine ligase, EC 6.3.2.5
   D-4'-Phosphopantothenate + CTP + L-Cysteine -> N-((R)-4-Phosphopantothenoyl)-L-cysteine + CDP + H+ + Phosphate  (cytosol)
   Genes: WP_066086024.1

Genes: WP_066088409.1, WP_066086607.1, WP_066086024.1

Subsystem: Vitamins and Cofactor Biosynthesis